A KEGG organism pathway
Organism: Halobacillus amylolyticus (Prokaryotes > Bacteria > Bacilli > Halobacillus)
Derived from the reference map by orthology, which does not show that the pathway is active here.

## Reactions
1-Hydroxymethylnaphthalene => 1-Naphthaldehyde. 1-Hydroxymethylnaphthalene + NAD+ <=> 1-Naphthaldehyde + NADH + H+ (R06917, EC 1.1.1.1). Catalysed by S-(hydroxymethyl)glutathione dehydrogenase / alcohol dehydrogenase: MUO15_08850, MUO15_19770.
(2-Naphthyl)methanol => 2-Naphthaldehyde. (2-Naphthyl)methanol + NAD+ <=> 2-Naphthaldehyde + NADH + H+ (R06927, EC 1.1.1.1). Catalysed by S-(hydroxymethyl)glutathione dehydrogenase / alcohol dehydrogenase: MUO15_08850, MUO15_19770.

This pathway is Naphthalene degradation - Halobacillus amylolyticus.
KEGG pathway hamy00626
Class: Metabolism > Xenobiotics biodegradation and metabolism
